Clusters of the STRING functional association network
Organism: Glycine max
Each line gives the genes, then the name.

A0A0R0GUI6, A0A0R0H363, LOC100789595, A0A0R0JA76, A0A0R0JFM1, I1KCM0_SOYBN, I1LLC3_SOYBN, K7KDB5_SOYBN, K7KTW1_SOYBN, K7MGR4_SOYBN, K7MUX6_SOYBN, K7N1Y4_SOYBN -> Mixed, incl. SRR1 domain, and Peptidase C26, gamma-glutamyl hydrolase
A0A0R0GUI6, A0A0R0H363, LOC100789595, I1KCM0_SOYBN, I1LLC3_SOYBN, K7KTW1_SOYBN, K7MUX6_SOYBN -> Mixed, incl. SRR1 domain, and Peptidase C26, gamma-glutamyl hydrolase
FG3, A0A0R0FAW3, LOC100807446, GMCUPIN13.1, LOC100815708, LOC100791545, LOC100820249, C6ZRM8_SOYBN, I1J950_SOYBN, I1JCW3_SOYBN, SBP2, I1JIZ7_SOYBN, I1JJC8_SOYBN, WRKY41, I1K217_SOYBN, PG7, I1K8Y4_SOYBN, I1KLX2_SOYBN, I1KYC2_SOYBN, I1LWU2_SOYBN, I1LZQ2_SOYBN, I1M6N2_SOYBN, GMCUPIN16.9, I1MUT6_SOYBN, K7K6S4_SOYBN, K7K6S5_SOYBN, K7KBH6_SOYBN, K7KXP9_SOYBN, BAG6A, K7LHG3_SOYBN, K7MJQ7_SOYBN, K7MK81_SOYBN -> Mostly uncharacterized, incl. Methylesterase/Alpha-hydroxynitrile lyase, and IQ calmodulin-binding motif
LOC100807446, LOC100815708, I1J950_SOYBN, I1JCW3_SOYBN, SBP2, I1JIZ7_SOYBN, I1K217_SOYBN, I1K8Y4_SOYBN, I1KLX2_SOYBN, I1M6N2_SOYBN, I1MUT6_SOYBN, K7K6S4_SOYBN, K7K6S5_SOYBN, K7KBH6_SOYBN, K7KXP9_SOYBN, K7LHG3_SOYBN, K7MK81_SOYBN -> Mixed, incl. Methylesterase/Alpha-hydroxynitrile lyase, and (+)-Abscisic acid 8-hydroxylase activity
I1JCW3_SOYBN, I1K217_SOYBN, K7K6S4_SOYBN, K7KXP9_SOYBN, K7LHG3_SOYBN, K7MK81_SOYBN -> Methylesterase/Alpha-hydroxynitrile lyase, and Venom allergen 5-like
LOC100807446, LOC100815708, I1K8Y4_SOYBN, I1KLX2_SOYBN, I1M6N2_SOYBN -> Mixed, incl. (+)-Abscisic acid 8-hydroxylase activity, and Glycoside hydrolase family 9, His active site
A0A0R0FAW3, GMCUPIN13.1, LOC100791545, LOC100820249, C6ZRM8_SOYBN, I1JJC8_SOYBN, WRKY41, I1KYC2_SOYBN, I1LWU2_SOYBN, I1LZQ2_SOYBN, GMCUPIN16.9, BAG6A, K7MJQ7_SOYBN -> Mixed, incl. IQ calmodulin-binding motif, and Receptor-like protein kinase FERONIA-like
A0A0R0FAW3, GMCUPIN13.1, LOC100820249, I1JJC8_SOYBN, BAG6A -> IQ calmodulin-binding motif, and Germin, manganese binding site
A0A0R0G9N0, A0A0R0GRT1, LOC100780443, A0A0R0HYM5, A0A0R0JVT8, A0A0R0LGX1, LOC100804210, I1KQT4_SOYBN, K7KXD4_SOYBN, K7L4V6_SOYBN, K7LY55_SOYBN, K7MIJ6_SOYBN, K7MPJ1_SOYBN, K7MTL8_SOYBN, K7N1N9_SOYBN -> Mixed, incl. Classical arabinogalactan protein 25/26, and Serine/threonine-protein kinase-like protein CCR3/CCR4
LOC100780443, A0A0R0HYM5, A0A0R0LGX1, LOC100804210, I1KQT4_SOYBN, K7KXD4_SOYBN, K7L4V6_SOYBN, K7LY55_SOYBN, K7MPJ1_SOYBN, K7MTL8_SOYBN -> Mixed, incl. Serine/threonine-protein kinase-like protein CCR3/CCR4, and Serine/threonine-protein kinase BSK
A0A0R0HYM5, A0A0R0LGX1, LOC100804210, I1KQT4_SOYBN, K7MTL8_SOYBN -> Mixed, incl. Serine/threonine-protein kinase BSK, and Rust resistance kinase Lr10
LOC100809706, LOC100793993, LOC102663614, LOC100797068, A0A0R0HTX3, LOC100799715, LOC100791791, LOC100792129, LOC100810831, LOC100797018, LOC100791456, LOC100804007, I1J7I4_SOYBN, I1JEG7_SOYBN, I1JL58_SOYBN, I1K3L7_SOYBN, I1KNG9_SOYBN, I1KS17_SOYBN, I1KVA3_SOYBN, I1LC49_SOYBN, I1LFT2_SOYBN, I1LXJ1_SOYBN, I1MKF3_SOYBN, I1MT86_SOYBN, I1MYF0_SOYBN, I1N750_SOYBN, I1N8V6_SOYBN, I1NC51_SOYBN, K7K252_SOYBN, K7KLN3_SOYBN, K7KWF3_SOYBN, K7KYE8_SOYBN, K7KZF3_SOYBN, K7MJC9_SOYBN, K7MTP1_SOYBN, K7N1Y1_SOYBN -> Mostly uncharacterized, incl. Regulation of growth rate, and Xylanase inhibitor I-like
LOC100809706, LOC100793993, LOC100797068, LOC100799715, LOC100791791, LOC100810831, LOC100797018, I1JEG7_SOYBN, I1K3L7_SOYBN, I1KS17_SOYBN, I1KVA3_SOYBN, I1LC49_SOYBN, I1LFT2_SOYBN, I1MT86_SOYBN, I1MYF0_SOYBN, I1N750_SOYBN, I1N8V6_SOYBN, I1NC51_SOYBN, K7K252_SOYBN, K7KYE8_SOYBN, K7KZF3_SOYBN -> Mixed, incl. Regulation of growth rate, and Xylanase inhibitor I-like
LOC100799715, LOC100791791, LOC100810831, LOC100797018, I1JEG7_SOYBN, I1K3L7_SOYBN, I1LC49_SOYBN, I1LFT2_SOYBN, I1N750_SOYBN, I1N8V6_SOYBN, I1NC51_SOYBN, K7K252_SOYBN, K7KYE8_SOYBN, K7KZF3_SOYBN -> Mixed, incl. Regulation of growth rate, and Xylanase inhibitor I-like
LOC100791791, LOC100810831, I1JEG7_SOYBN, I1LC49_SOYBN, K7K252_SOYBN -> Regulation of growth rate, and Xylanase inhibitor I-like
LOC100797018, I1K3L7_SOYBN, I1LFT2_SOYBN, K7KYE8_SOYBN, K7KZF3_SOYBN -> Mixed, incl. Xylanase inhibitor I-like, and S-glycoside biosynthetic process
LOC102663614, A0A0R0HTX3, LOC100792129, LOC100791456, LOC100804007, I1J7I4_SOYBN, I1JL58_SOYBN, I1KNG9_SOYBN, I1LXJ1_SOYBN, I1MKF3_SOYBN, K7KWF3_SOYBN, K7MJC9_SOYBN, K7MTP1_SOYBN, K7N1Y1_SOYBN -> Mixed, incl. CSC1/OSCA1-like, N-terminal transmembrane domain, and PRA1 family protein
LOC102663614, A0A0R0HTX3, I1JL58_SOYBN, I1KNG9_SOYBN, I1MKF3_SOYBN, K7KWF3_SOYBN, K7N1Y1_SOYBN -> Mixed, incl. CSC1/OSCA1-like, N-terminal transmembrane domain, and Borate transport
A0A0R0ERX9, A0A0R0EVL7, LOC100775390, A0A0R0JA16, LOC102662403, I1J503_SOYBN, I1J807_SOYBN, I1K390_SOYBN, I1KRM0_SOYBN, I1KV03_SOYBN, I1L129_SOYBN, I1L281_SOYBN, I1L4M1_SOYBN, I1M5F3_SOYBN, I1MBI7_SOYBN, I1MGT0_SOYBN, I1MHW9_SOYBN, I1MNT7_SOYBN, I1MQ67_SOYBN, K7L8E5_SOYBN, K7LHT2_SOYBN, K7LWK8_SOYBN, K7M0T2_SOYBN, K7MF59_SOYBN, K7MU39_SOYBN -> Mixed, incl. Casparian strip, and Beta-glucuronidase activity
LOC100775390, LOC102662403, I1J503_SOYBN, I1J807_SOYBN, I1KV03_SOYBN, I1L281_SOYBN, I1L4M1_SOYBN, I1M5F3_SOYBN, I1MHW9_SOYBN, I1MNT7_SOYBN, I1MQ67_SOYBN, K7LHT2_SOYBN, K7MF59_SOYBN, K7MU39_SOYBN -> Mixed, incl. Beta-glucuronidase activity, and Zinc finger binding to DNA consensus sequence [AT]GATA[AG]
LOC102662403, I1J807_SOYBN, I1M5F3_SOYBN, I1MHW9_SOYBN, K7MU39_SOYBN -> Mixed, incl. Beta-glucuronidase activity, and Sugar transport protein STP/MST-like, plant
LOC100775390, I1KV03_SOYBN, I1L281_SOYBN, I1L4M1_SOYBN, I1MQ67_SOYBN, K7MF59_SOYBN -> Mixed, incl. Beta-glucuronidase activity, and Sugar transport protein STP/MST-like, plant
A0A0R0JA16, I1K390_SOYBN, I1KRM0_SOYBN, I1L129_SOYBN, I1MGT0_SOYBN, K7L8E5_SOYBN, K7LWK8_SOYBN, K7M0T2_SOYBN -> Regulation of cell fate commitment, and Protein Casparian strip integrity factor 1/2
LOC100802915, LOC100783841, GASA27, LOC100782627, GASA17, C6SY10_SOYBN, I1JQ60_SOYBN, I1JUY3_SOYBN, I1KH55_SOYBN, I1L7R7_SOYBN, I1L9V0_SOYBN, K7K9F4_SOYBN -> Mixed, incl. Xanthoxin dehydrogenase ABA2-like, and Gibberellin regulated protein
LOC100802915, GASA27, C6SY10_SOYBN, I1JQ60_SOYBN, I1KH55_SOYBN, I1L7R7_SOYBN, I1L9V0_SOYBN -> Mixed, incl. CTP synthase, and Xanthoxin dehydrogenase ABA2-like
A0A0R0ETD9, LOC100775335, WRKY4, I1LD52_SOYBN, I1LE59_SOYBN, WRKY7, I1NGC7_SOYBN, I1NHC6_SOYBN -> Mixed, incl. Glycosyl hydrolase family 100, and Sugar transport protein STP/MST-like, plant
A0A0R0FGR2, A0A0R0FXZ5, A0A0R0GZH6, LOC100802928, LOC102668782, GMPIN9C, LOC102662509, A0A0R0JXM9, A0A0R0KQT7, LOC100811432, LOC100793048, E9L570_SOYBN, I1JFE3_SOYBN, I1JHJ9_SOYBN, I1JKZ6_SOYBN, I1JL02_SOYBN, I1JMC1_SOYBN, I1JSC7_SOYBN, I1K6X1_SOYBN, I1KD34_SOYBN, I1KTD5_SOYBN, I1L5V8_SOYBN, I1L739_SOYBN, I1LD86_SOYBN, I1LDT9_SOYBN, I1LGT5_SOYBN, I1LLU6_SOYBN, I1LWV3_SOYBN, I1LZP8_SOYBN, I1M307_SOYBN, I1M8P2_SOYBN, I1MCC9_SOYBN, I1MQ05_SOYBN, I1MT87_SOYBN, I1MU69_SOYBN, I1MZT2_SOYBN, I1MZT4_SOYBN, I1N362_SOYBN, I1N4F0_SOYBN, I1N6E2_SOYBN, I1NGR1_SOYBN, K7KCQ8_SOYBN, K7KDA2_SOYBN, K7KGR6_SOYBN, K7KWF1_SOYBN, K7KXN7_SOYBN, K7L2C5_SOYBN, K7LRS4_SOYBN, K7MKX0_SOYBN, K7MNN6_SOYBN, K7MTR6_SOYBN, Q0PKY2_SOYBN -> Mostly uncharacterized, incl. Cell wall beta-glucan biosynthetic process, and BRCA1-associated protein 2
A0A0R0FGR2, A0A0R0FXZ5, A0A0R0GZH6, LOC100802928, LOC102668782, GMPIN9C, LOC102662509, A0A0R0KQT7, LOC100793048, E9L570_SOYBN, I1JHJ9_SOYBN, I1JKZ6_SOYBN, I1JL02_SOYBN, I1JMC1_SOYBN, I1JSC7_SOYBN, I1K6X1_SOYBN, I1KTD5_SOYBN, I1L5V8_SOYBN, I1L739_SOYBN, I1LD86_SOYBN, I1LDT9_SOYBN, I1LGT5_SOYBN, I1LLU6_SOYBN, I1LZP8_SOYBN, I1M307_SOYBN, I1M8P2_SOYBN, I1MCC9_SOYBN, I1MQ05_SOYBN, I1MU69_SOYBN, I1MZT2_SOYBN, I1MZT4_SOYBN, I1N362_SOYBN, I1N4F0_SOYBN, I1NGR1_SOYBN, K7KCQ8_SOYBN, K7KDA2_SOYBN, K7KGR6_SOYBN, K7KXN7_SOYBN, K7L2C5_SOYBN, K7LRS4_SOYBN, K7MKX0_SOYBN, K7MNN6_SOYBN, K7MTR6_SOYBN -> Mostly uncharacterized, incl. BRCA1-associated protein 2, and Peptidase S54, rhomboid
A0A0R0FGR2, A0A0R0FXZ5, LOC102668782, GMPIN9C, A0A0R0KQT7, LOC100793048, E9L570_SOYBN, I1JKZ6_SOYBN, I1JL02_SOYBN, I1JMC1_SOYBN, I1JSC7_SOYBN, I1K6X1_SOYBN, I1L739_SOYBN, I1LD86_SOYBN, I1LZP8_SOYBN, I1M307_SOYBN, I1M8P2_SOYBN, I1MCC9_SOYBN, I1MU69_SOYBN, I1MZT2_SOYBN, K7KDA2_SOYBN, K7KGR6_SOYBN, K7KXN7_SOYBN, K7MNN6_SOYBN -> Mixed, incl. BRCA1-associated protein 2, and ZNRF4 /RNF13/RNF167, PA domain
A0A0R0FGR2, A0A0R0FXZ5, LOC102668782, GMPIN9C, LOC100793048, E9L570_SOYBN, I1JMC1_SOYBN, I1JSC7_SOYBN, I1K6X1_SOYBN, I1LD86_SOYBN, I1LZP8_SOYBN, I1M307_SOYBN, I1M8P2_SOYBN, I1MCC9_SOYBN, I1MU69_SOYBN, K7KDA2_SOYBN, K7KGR6_SOYBN, K7KXN7_SOYBN, K7MNN6_SOYBN -> Mixed, incl. BRCA1-associated protein 2, and ZNRF4 /RNF13/RNF167, PA domain
A0A0R0FGR2, A0A0R0FXZ5, LOC102668782, GMPIN9C, LOC100793048, I1JSC7_SOYBN, I1K6X1_SOYBN, I1LD86_SOYBN, I1LZP8_SOYBN, I1M307_SOYBN, I1M8P2_SOYBN, I1MCC9_SOYBN, K7KDA2_SOYBN, K7KGR6_SOYBN -> Mixed, incl. ZNRF4 /RNF13/RNF167, PA domain, and BRCA1-associated protein 2
LOC102668782, LOC100793048, I1JSC7_SOYBN, I1M8P2_SOYBN, K7KDA2_SOYBN -> Mixed, incl. ZNRF4 /RNF13/RNF167, PA domain, and WUSCHEL-related homeobox 4
GMPIN9C, I1K6X1_SOYBN, I1LD86_SOYBN, I1MCC9_SOYBN, K7KGR6_SOYBN -> Mixed, incl. ZNRF4 /RNF13/RNF167, PA domain, and BRCA1-associated protein 2
A0A0R0GZH6, LOC100802928, LOC102662509, I1JHJ9_SOYBN, I1KTD5_SOYBN, I1L5V8_SOYBN, I1LDT9_SOYBN, I1LGT5_SOYBN, I1LLU6_SOYBN, I1MQ05_SOYBN, I1MZT4_SOYBN, I1N362_SOYBN, I1N4F0_SOYBN, I1NGR1_SOYBN, K7L2C5_SOYBN, K7LRS4_SOYBN, K7MKX0_SOYBN -> Mixed, incl. Peptidase S54, rhomboid, and D-mannose binding lectin
A0A0R0GZH6, LOC100802928, LOC102662509, I1KTD5_SOYBN, I1L5V8_SOYBN, I1LDT9_SOYBN, I1LLU6_SOYBN, I1MQ05_SOYBN, I1NGR1_SOYBN, K7L2C5_SOYBN, K7LRS4_SOYBN, K7MKX0_SOYBN -> Mixed, incl. Peptidase S54, rhomboid, and D-mannose binding lectin
A0A0R0GZH6, LOC102662509, I1KTD5_SOYBN, I1LDT9_SOYBN, I1LLU6_SOYBN, K7MKX0_SOYBN -> Mixed, incl. D-mannose binding lectin, and Peptidase S54, rhomboid
A0A0R0JXM9, I1JFE3_SOYBN, I1LWV3_SOYBN, I1MT87_SOYBN, I1N6E2_SOYBN -> Cell wall beta-glucan biosynthetic process, and PAZ domain
LOC100783454, A0A0R0I623, A0A0R0KN47, LOC100786151, C6SZJ3_SOYBN, C6T767_SOYBN, NLP, I1LVT9_SOYBN, I1N6I2_SOYBN, K7L1B1_SOYBN, K7MAT2_SOYBN, K7N1N7_SOYBN -> Mixed, incl. LysM domain receptor kinase CERK1/LYK3-like, and Venom allergen 5-like
LOC100783454, A0A0R0I623, A0A0R0KN47, LOC100786151, I1LVT9_SOYBN, K7L1B1_SOYBN -> Mixed, incl. Venom allergen 5-like, and PAS fold
A0A0R0EYT8, A0A0R0I3F3, LOC100782335, LOC100814457, LOC100801597, I1KVE9_SOYBN, I1M5T8_SOYBN, I1N0S5_SOYBN, K7K632_SOYBN, K7KAR0_SOYBN, K7KZD4_SOYBN, K7M568_SOYBN -> Mixed, incl. Tetratricopeptide repeat, and MT-associated protein TORTIFOLIA1/SPIRAL2-like
